Glycolysis in Liquorilactobacillus capillatus DSM 19910

Class: Carbohydrate degradation. Proteins placed by automatic annotation (unreviewed entries).

Sub-pathway: D-glyceraldehyde 3-phosphate and glycerone phosphate from D-glucose
Step 2 of 4: glucose-6-phosphate isomerase (EC 5.3.1.9). Genes: pgi (FC81_GL000577, A0A0R1MC53)
  alpha-D-glucose 6-phosphate = beta-D-fructose 6-phosphate [RHEA:11816]
Step 3 of 4: 6-phosphofructokinase (EC 2.7.1.11). Genes: pfkA (FC81_GL001382, A0A0R1M0U3)
  beta-D-fructose 6-phosphate + ATP = beta-D-fructose 1,6-bisphosphate + ADP + H(+) [RHEA:16109]

Sub-pathway: D-glyceraldehyde 3-phosphate from glycerone phosphate
Step 1 of 1: triose-phosphate isomerase (EC 5.3.1.1). Genes: tpiA (FC81_GL000254, A0A0R1M4K1)
  D-glyceraldehyde 3-phosphate = dihydroxyacetone phosphate [RHEA:18585]

Sub-pathway: pyruvate from D-glyceraldehyde 3-phosphate
Step 2 of 5: phosphoglycerate kinase (EC 2.7.2.3). Genes: pgk (FC81_GL000253, A0A0R1MF79)
  (2R)-3-phosphoglycerate + ATP = (2R)-3-phospho-glyceroyl phosphate + ADP [RHEA:14801]
Step 3 of 5: phosphoglycerate mutase (2,3-diphosphoglycerate-dependent) (EC 5.4.2.11); phosphoglycerate mutase (2,3-diphosphoglycerate-independent) (EC 5.4.2.12). Genes: gpmA (FC81_GL000339, A0A0R1M4X2), gpmA (FC81_GL001754, A0A0R1MC29)
  (2R)-2-phosphoglycerate = (2R)-3-phosphoglycerate [RHEA:15901]
Step 4 of 5: phosphopyruvate hydratase (EC 4.2.1.11). Genes: eno (FC81_GL000255, A0A0R1M4H8)
  (2R)-2-phosphoglycerate = phosphoenolpyruvate + H2O [RHEA:10164]
Step 5 of 5: pyruvate kinase (EC 2.7.1.40). Genes: FC81_GL001381 (A0A0R1MCT2)
  pyruvate + ATP = phosphoenolpyruvate + ADP + H(+) [RHEA:18157]
